Penicillin and cephalosporin biosynthesis - Cellulosimicrobium sp. TH-20
KEGG pathway cet00311
Organism: Cellulosimicrobium sp. TH-20 (Prokaryotes > Bacteria > Actinomycetota > Cellulosimicrobium)
Genes are placed on KEGG's reference pathway by orthology. The organism may not use every step.
Class: Metabolism > Biosynthesis of other secondary metabolites

## Reactions
- Cephalosporin C => Deacetylcephalosporin C. Cephalosporin C + H2O <=> Deacetylcephalosporin C + Acetate (R03062, EC 3.1.1.41). Catalysed by cephalosporin-C deacetylase: B8281_08010.
- Penicillin => 6-Aminopenicillanate. Penicillin + H2O <=> Carboxylate + 6-Aminopenicillanate (R02170, EC 3.5.1.11). Catalysed by penicillin G amidase: B8281_07870, B8281_12950.
